A KEGG organism pathway
Organism: Cervus canadensis (wapiti) (Eukaryotes > Animals > Mammals > Artiodactyla)
The steps and any description are KEGG's general ones. This genome's genes are matched to them by orthology.

[Interactions and regulation (reference wiring, genes placed by orthology)]
* The complex of WASF1 + ABI2 + BRK1 + NCKAP1L/NCKAP1 + CYFIP2/CYFIP1 activates ARPC5L group (ARPC5L, ARPC5, ARPC4, ARPC3, ARPC1A, ARPC1B, ACTR3B, ACTR3, ACTR2, ARPC2, 122421212 [ARPC3], 122422192 [ARPC3], 122435083 [ARPC1A_B], 122441667 [ARPC1A_B], 122425799 [ACTR3], 122424660 [ACTR2]).
* ARPC5L group activates ACTB/ACTG1.
* WNT16 group (WNT16, WNT4, WNT1, WNT2B, WNT2, WNT3A, WNT3, WNT5B, WNT5A, WNT6, WNT7B, WNT7A, WNT8A, WNT8B, WNT10A, WNT10B, WNT11, WNT9B, WNT9A) activates the complex of LRP6/LRP5 + FZD9 group (FZD9, FZD10, FZD2, FZD5, FZD8, FZD3, FZD7, FZD1, FZD4, FZD6).
* The complex of LRP6/LRP5 + FZD9 group activates DVL3/DVL2/DVL1.
* DVL3/DVL2/DVL1 inhibits the complex of GSK3B + AXIN1/AXIN2 + APC2/APC.
* CDH2 group (CDH2, CDH3, CDH4, CDH5, CDH7, CDH11, CDH12, CDH13, CDH15, CDH16, CDH17, CDH18, CDH20, CDH19, CDH26, CDH23, CDH22, CDH1, 122454581 [CDH10]) dissociates from CTNND1/CTNND2 and CTNNB1.
* CTNND1/CTNND2 activates VAV3/VAV1/VAV2.
* CTNND1/CTNND2 inhibits RHOA.
* VAV3/VAV1/VAV2 activates CDC42 and RAC1 group (RAC1, RAC2, RAC3, 122448567 [RAC1]).
* RHOA activates ROCK1/ROCK2.
* ROCK1/ROCK2 indirectly activates CHUK/IKBKB/IKBKG.
* CHUK/IKBKB/IKBKG phosphorylates NFKBIA.
* NFKBIA dissociates from the complex of NFKB1 + RELA.
* CTNNB1 indirectly activates CTNNB1.
* CTNNB1 dissociates from CTNNA1/CTNNA2/CTNNA3.
* CTNNB1 activates the complex of LEF1 group (LEF1, TCF7, TCF7L2, TCF7L1) + EP300/CREBBP.
* CTNNA1/CTNNA2/CTNNA3 inhibits CHUK/IKBKB/IKBKG.
* GSK3B inhibits CTNNB1 by phosphorylation.
* PCDHB16 group (PCDHB16, PCDHB6, PCDHB7, PCDHB15, PCDHB8, PCDHB4, PCDHB1, 122439795 [PCDHB], 122439796 [PCDHB], 122439798 [PCDHB], 122439799 [PCDHB], 122439805 [PCDHB]) inhibits PTK2B and PTK2.
* PTK2B inhibits RAC1 group.
* PTK2B inhibits GSK3B by phosphorylation.
* RAC1 group activates WASF1.
* AXIN1/AXIN2 activates the complex of GSK3B + APC2/APC + CSNK1A1 group (CSNK1A1, 122434839 [CSNK1A], 122434874 [CSNK1A], 122435051 [CSNK1A], 122435052 [CSNK1A], 122435543 [CSNK1A], 122435544 [CSNK1A]).
* CDH2 group binds CTNNB1, JUP and CTNND1/CTNND2.
* CDH2 group activates EGFR, FGFR1, MET, FLT4/KDR, IGF1R and PDGFRA/PDGFRB.
* CTNND1/CTNND2 activates ARHGAP35.
* ARHGAP35 inhibits RHOA.
* JUP binds CTNNA1/CTNNA2/CTNNA3.
* CTNNA1/CTNNA2/CTNNA3 binds WTIP/LIMD1/AJUBA, ACTB/ACTG1 and FMN1 group (FMN1, AFDN, LIMA1, TJP1, VCL, ACTN4, ACTN1).
* CTNNA1/CTNNA2/CTNNA3 activates the complex of WWC1 + NF2.
* WTIP/LIMD1/AJUBA indirectly activates the complex of TEAD2 group (TEAD2, TEAD4, TEAD3, TEAD1, 122420638 [TEAD]) + YAP1/WWTR1.
* WTIP/LIMD1/AJUBA inhibits the complex of LATS1/LATS2 + MOB1B/MOB1A.
* The complex of LATS1/LATS2 + MOB1B/MOB1A inhibits the complex of TEAD2 group + YAP1/WWTR1 by phosphorylation.
* FMN1 group binds ACTB/ACTG1.
* CTNNB1 binds CTNNA1/CTNNA2/CTNNA3.
* WWC1 activates the complex of LATS1/LATS2 + MOB1B/MOB1A.
* NF2 activates the complex of SAV1 + STK3.
* The complex of SAV1 + STK3 activates LATS1/LATS2 by phosphorylation.
* PCDH7 group (PCDH7, PCDH11X, PCDH1, PCDH9, PCDH20) inhibits PPP1CC group (PPP1CC, PPP1CA, PPP1CB, 122435753 [PPP1C], 122440096 [PPP1C]) and CTNNB1.
* PCDH19 group (PCDH19, PCDH12, PCDH17, PCDH8, PCDH18, PCDH10, 122447277 [PCDH12_17_18]) indirectly activates the complex of GSK3B + APC2/APC + CSNK1A1 group.
* PCDH19 group activates TAOK3/TAOK2/TAOK1.
* PCDH19 group binds CDH2/CDH11.
* TAOK3/TAOK2/TAOK1 activates MAP2K3 by phosphorylation.
* MAP2K3 activates MAPK12 group (MAPK12, MAPK11, MAPK14, MAPK13) by phosphorylation.
* MAPK12 group activates the complex of CDH2 + PCDH19 group + TAOK3/TAOK2/TAOK1.
* EGFR indirectly activates RRAS2 group (RRAS2, MRAS, HRAS, KRAS, NRAS, RRAS, 122438934 [RRAS2], 122446047 [KRAS]).
* RRAS2 group activates RAF1.
* RAF1 activates MAP2K1 group (MAP2K1, 122440231 [MAP2K2], 122440910 [MAP2K2], 122446062 [MAP2K2]) by phosphorylation.
* MAP2K1 group activates MAPK3/MAPK1/122447261 [ERK] by phosphorylation.
* PCDH19 group binds CDH2 and the complex of WASF1 + ABI2 + BRK1 + NCKAP1L/NCKAP1 + CYFIP2/CYFIP1.
* The complex of WASF1 + ABI2 + BRK1 + NCKAP1L/NCKAP1 + CYFIP2/CYFIP1 activates ARPC5L group.
* ACTB/ACTG1 indirectly activates CDH2 and GABRR1 group (GABRR1, GABRR3, GABRA5, GABRA2, GABRA4, GABRA3, GABRA1, GABRA6, GABRB3, GABRB1, GABRB2, GABRD, GABRE, GABRG1, GABRG2, GABRP, GABRQ, 122422744 [GABRR], 122454822 [GABRG]).
* PCDH19 group binds GABRR1 group.
* DSG1 binds ERBIN.
* ERBIN inhibits SHOC2.
* SHOC2 activates RRAS2 group.
* DSG3 binds PKP1.
* PKP1 inhibits the complex of YWHAQ group (YWHAQ, YWHAB, YWHAZ, YWHAE, YWHAH, YWHAG, 122421214 [YWHAB_Q_Z], 122435407 [YWHAB_Q_Z], 122435408 [YWHAB_Q_Z], 122445227 [YWHAB_Q_Z], 122453072 [YWHAB_Q_Z], 122453073 [YWHAB_Q_Z], 122453084 [YWHAB_Q_Z], 122453085 [YWHAB_Q_Z], 122453372 [YWHAB_Q_Z], 122453373 [YWHAB_Q_Z]) + YAP1/WWTR1.
* PKP2 indirectly activates YAP1/WWTR1.
* PCDH15 binds CDH23.
* CDH23 binds USH1C/USH1G.
* USH1C/USH1G binds MYO1H group (MYO1H, MYO1B, MYO1A, MYO1G, MYO1F, MYO1E, MYO1C, MYO1D, MYO7A).
* CDH23 binds PCDH15.
* PCDH15 binds the complex of LHFPL4 group (LHFPL4, LHFPL5, LHFPL1, LHFPL3, LHFPL2, LHFPL6) + TMIE + TMC4 group (TMC4, TMC5, TMC7, TMC6, TMC8, TMC2, TMC1, TMC3) + CIB2.
* WNT16 group activates the complex of LRP6/LRP5 + FZD9 group.
* The complex of LRP6/LRP5 + FZD9 group indirectly activates CTNNB1.
* CTNNB1 activates the complex of LEF1 group + EP300/CREBBP.
* The complex of DSG4 group (DSG4, DSG1, DSG2, DSG3) + DSC1/DSC2/DSC3 binds the complex of PKP3/PKP1/PKP2 + DSP + JUP.
* The complex of DSG4 group + DSC1/DSC2/DSC3 indirectly activates GJA1 and SCN3B group (SCN3B, SCN1B, SCN2B, SCN4B, SCN5A).
* The complex of PKP3/PKP1/PKP2 + DSP + JUP binds KRT18 group (KRT18, KRT9, KRT15, KRT19, KRT36, KRT35, KRT32, KRT38, KRT34, KRT39, KRT40, KRT23, KRT20, KRT12, KRT10, KRT28, KRT27, KRT25, KRT24, KRT5, KRT6A, KRT84, KRT71, KRT2, KRT1, KRT77, KRT3, KRT4, KRT79, KRT8, KRT7, KRT80, KRT78, KRT82, DES, VIM, 122432080 [KRT1], 122439948 [KRT1], 122441865 [KRT1], 122441883 [KRT1], 122441893 [KRT1], 122441894 [KRT1], 122441907 [KRT1], 122441969 [KRT1], 122441978 [KRT1], 122441986 [KRT1], 122441990 [KRT1], 122444427 [KRT1], 122427177 [KRT2], 122427179 [KRT2], 122427234 [KRT2], 122427236 [KRT2], 122427237 [KRT2], 122427292 [KRT2], 122427386 [KRT2], 122427387 [KRT2], 122427389 [KRT2], 122427390 [KRT2], 122427391 [KRT2], 122427420 [KRT2], 122427422 [KRT2], 122427428 [KRT2], 122427545 [KRT2], 122427546 [KRT2], 122432043 [KRT2], 122432531 [KRT2], 122448228 [KRT2]).
* JUP inhibits CTNNB1.
* DCHS1/DCHS2 binds FAT4.
* FAT4 binds AMOTL2/AMOTL1, the complex of MPDZ + PALS1 and ATN1/RERE.
* CELSR3/CELSR2/CELSR1 binds the complex of CELSR3/CELSR2/CELSR1 + VANGL2/VANGL1.
* FAT3/FAT1/FAT2 binds ATN1/RERE, ABI2 group (ABI2, NCKAP1L, NCKAP1, CYFIP2, CYFIP1, BRK1, WASF1) and EVL/ENAH/VASP.
* VANGL2/VANGL1 activates PRICKLE1 group (PRICKLE1, PRICKLE4, PRICKLE3, 122424777 [PRICKLE]).
* WNT5B/WNT5A/WNT11 activates the complex of CELSR3/CELSR2/CELSR1 + FZD9 group.
* The complex of CELSR3/CELSR2/CELSR1 + FZD9 group activates the complex of DVL3/DVL2/DVL1 + ANKRD6.
* The complex of DVL3/DVL2/DVL1 + ANKRD6 activates DAAM2/DAAM1.
* The complex of DVL3/DVL2/DVL1 + ANKRD6 indirectly activates RAC1 group.
* DAAM2/DAAM1 dissociates from RHOA.
* RHOA indirectly activates MAPK10/MAPK9/MAPK8.
* RAC1 group indirectly activates MAPK10/MAPK9/MAPK8.

[Genes]
* WNT2B (122436531): protein Wnt-2b [K00182]
* WNT2 (122438339): protein Wnt-2 [K00182]
* WNT3A (122439332): protein Wnt-3a [K00312]
* WNT3 (122440141): proto-oncogene Wnt-3 [K00312]
* WNT4 (122426808): protein Wnt-4 isoform X1 [K00408]
* WNT5B (122423100): protein Wnt-5b [K00444]
* WNT5A (122424423): protein Wnt-5a [K00444]
* WNT6 (122426705): protein Wnt-6 [K00445]
* WNT7B (122423904): protein Wnt-7b isoform X1 [K00572]
* WNT7A (122425114): protein Wnt-7a [K00572]
* WNT8A (122439209): protein Wnt-8a isoform X1 [K00714]
* WNT8B (122446043): protein Wnt-8b [K00714]
* WNT9B (122440147): protein Wnt-9b [K01064]
* WNT9A (122440612): protein Wnt-9a [K01064]
* WNT10A (122426703): protein Wnt-10a [K01357]
* WNT10B (122427584): protein Wnt-10b [K01357]
* WNT11 (122449784): protein Wnt-11 [K01384]
* WNT16 (122438578): protein Wnt-16 [K01558]
* APC2 (122439955): adenomatous polyposis coli protein 2 isoform X1 [K02085]
* APC (122442941): adenomatous polyposis coli protein isoform X1 [K02085]
* CTNNB1 (122425067): catenin beta-1 [K02105]
* AXIN1 (122433487): axin-1 isoform X1 [K02157]
* FZD2 (122440461): frizzled-2 [K02235]
* FZD3 (122453133): frizzled-3 isoform X1 [K02329]
* DVL3 (122444865): segment polarity protein dishevelled homolog DVL-3 isoform X1 [K02353]
* DVL2 (122446196): segment polarity protein dishevelled homolog DVL-2 isoform X1 [K02353]
* DVL1 (122452413): segment polarity protein dishevelled homolog DVL-1 isoform X1 [K02353]
* FZD4 (122430895): frizzled-4 [K02354]
* FZD5 (122426066): frizzled-5 [K02375]
* FZD8 (122448204): frizzled-8 [K02375]
* FZD6 (122451193): frizzled-6 [K02376]
* FZD7 (122426021): frizzled-7 [K02432]
* FZD1 (122438068): frizzled-1 [K02432]
* NFKB1 (122422050): nuclear factor NF-kappa-B p105 subunit isoform X1 [K02580]
* TCF7 (122439921): transcription factor 7 isoform X1 [K02620]
* HRAS (122430591): GTPase HRas isoform X1 [K02833]
* FZD9 (122432799): frizzled-9 [K02842]
* FZD10 (122454464): frizzled-10 [K02842]
* LRP6 (122423049): low-density lipoprotein receptor-related protein 6 isoform X1 [K03068]
* LRP5 (122430564): low-density lipoprotein receptor-related protein 5 isoform X1 [K03068]
* GSK3B (122445589): glycogen synthase kinase-3 beta isoform X1 [K03083; EC 2.7.11.26]
* WNT1 (122427439): proto-oncogene Wnt-1 [K03209]
* EGFR (122424243): epidermal growth factor receptor [K04361; EC 2.7.10.1]
* FGFR1 (122432228): fibroblast growth factor receptor 1 isoform X1 [K04362; EC 2.7.10.1]
* PDGFRA (122427991): platelet-derived growth factor receptor alpha isoform X1 [K04363; EC 2.7.10.1]
* RAF1 (122425059): RAF proto-oncogene serine/threonine-protein kinase isoform X1 [K04366; EC 2.7.11.1]
* MAP2K1 (122443062): dual specificity mitogen-activated protein kinase kinase 1 isoform X1 [K04368; EC 2.7.12.2]
* 122440231: dual specificity mitogen-activated protein kinase kinase 2-like [K04369; EC 2.7.12.2]
* 122440910: dual specificity mitogen-activated protein kinase kinase 2-like [K04369; EC 2.7.12.2]
* 122446062: LOW QUALITY PROTEIN: dual specificity mitogen-activated protein kinase kinase 2-like [K04369; EC 2.7.12.2]
* MAPK3 (122433033): mitogen-activated protein kinase 3 [K04371; EC 2.7.11.24]
* 122447261: mitogen-activated protein kinase 1-like [K04371; EC 2.7.11.24]
* MAPK1 (122455309): mitogen-activated protein kinase 1 [K04371; EC 2.7.11.24]
* AXIN2 (122425340): axin-2 isoform X1 [K04385]
* RAC1 (122433321): ras-related C3 botulinum toxin substrate 1 isoform X1 [K04392]
* 122448567: ras-related C3 botulinum toxin substrate 1-like [K04392]
* CDC42 (122426807): cell division control protein 42 homolog isoform X1 [K04393]
* STK3 (122451521): serine/threonine-protein kinase 3 [K04412]
* TAOK3 (122423291): serine/threonine-protein kinase TAO3 isoform X1 [K04429; EC 2.7.11.1]
* TAOK2 (122433170): serine/threonine-protein kinase TAO2 isoform X1 [K04429; EC 2.7.11.1]
* TAOK1 (122448146): serine/threonine-protein kinase TAO1 [K04429; EC 2.7.11.1]
* MAP2K3 (122443696): dual specificity mitogen-activated protein kinase kinase 3 [K04432; EC 2.7.12.2]
* MAPK10 (122428339): mitogen-activated protein kinase 10 isoform X1 [K04440; EC 2.7.11.24]
* MAPK9 (122440572): mitogen-activated protein kinase 9 isoform X1 [K04440; EC 2.7.11.24]
* MAPK8 (122446321): mitogen-activated protein kinase 8 isoform X1 [K04440; EC 2.7.11.24]
* MAPK12 (122423529): mitogen-activated protein kinase 12 [K04441; EC 2.7.11.24]
* MAPK11 (122423531): mitogen-activated protein kinase 11 [K04441; EC 2.7.11.24]
* MAPK14 (122429123): mitogen-activated protein kinase 14 isoform X1 [K04441; EC 2.7.11.24]
* MAPK13 (122429963): mitogen-activated protein kinase 13 [K04441; EC 2.7.11.24]
* CHUK (122446045): inhibitor of nuclear factor kappa-B kinase subunit alpha isoform X1 [K04467; EC 2.7.11.10]
* TCF7L1 (122441729): transcription factor 7-like 1 isoform X1 [K04490]
* TCF7L2 (122445909): transcription factor 7-like 2 isoform X1 [K04491]
* LEF1 (122422034): lymphoid enhancer-binding factor 1 isoform X1 [K04492]
* EP300 (122423237): histone acetyltransferase p300 isoform X1 [K04498; EC 2.3.1.48]
* CREBBP (122432734): CREB-binding protein [K04498; EC 2.3.1.48]
* PSEN1 (122443826): presenilin-1 isoform X1 [K04505; EC 3.4.23.-]
* 122454484: presenilin-1-like [K04505; EC 3.4.23.-]
* VANGL2 (122430854): vang-like protein 2 [K04510]
* VANGL1 (122435812): vang-like protein 1 [K04510]
* 122424777: prickle-like protein 2 isoform X1 [K04511]
* PRICKLE1 (122427109): prickle-like protein 1 [K04511]
* PRICKLE4 (122429374): prickle-like protein 4 [K04511]
* PRICKLE3 (122435111): prickle planar cell polarity protein 3 isoform X1 [K04511]
* DAAM2 (122430168): disheveled-associated activator of morphogenesis 2 isoform X1 [K04512]
* DAAM1 (122443706): LOW QUALITY PROTEIN: disheveled-associated activator of morphogenesis 1 [K04512]
* RHOA (122424963): transforming protein RhoA [K04513]
* ROCK1 (122425883): rho-associated protein kinase 1 isoform X1 [K04514; EC 2.7.11.39]
* PSEN2 (122452101): presenilin-2 isoform X1 [K04522; EC 3.4.23.-]
* CELSR1 (122423588): cadherin EGF LAG seven-pass G-type receptor 1 [K04600]
* CELSR2 (122436590): cadherin EGF LAG seven-pass G-type receptor 2 [K04601]
* CELSR3 (122424532): cadherin EGF LAG seven-pass G-type receptor 3 [K04602]
* NFKBIA (122455294): NF-kappa-B inhibitor alpha [K04734]
* RELA (122430633): transcription factor p65 isoform X1 [K04735]
* SCN5A (122424478): voltage-gated sodium channel type V alpha [K04838]
* SCN1B (122421452): voltage-gated sodium channel type I beta [K04845]
* SCN2B (122450213): voltage-gated sodium channel type II beta [K04846]
* SCN3B (122450249): voltage-gated sodium channel type III beta [K04847]
* SCN4B (122450265): voltage-gated sodium channel type IV beta [K04848]
* IGF1R (122454848): insulin-like growth factor 1 receptor isoform X1 [K05087; EC 2.7.10.1]
* PDGFRB (122439706): platelet-derived growth factor receptor beta isoform X1 [K05089; EC 2.7.10.1]
* FLT4 (122440569): vascular endothelial growth factor receptor 3 isoform X1 [K05097; EC 2.7.10.1]
* KDR (122428068): vascular endothelial growth factor receptor 2 isoform X1 [K05098; EC 2.7.10.1]
* MET (122438342): hepatocyte growth factor receptor isoform X1 [K05099; EC 2.7.10.1]
* RYK (122445311): tyrosine-protein kinase RYK isoform X1 [K05128; EC 2.7.10.1]
* GABRA5 (122419745): gamma-aminobutyric acid receptor subunit alpha [K05175]
* GABRA2 (122422155): gamma-aminobutyric acid receptor subunit alpha [K05175]
* GABRA4 (122422377): gamma-aminobutyric acid receptor subunit alpha [K05175]
* GABRA3 (122435833): gamma-aminobutyric acid receptor subunit alpha [K05175]
* GABRA1 (122439600): gamma-aminobutyric acid receptor subunit alpha [K05175]
* GABRA6 (122439601): gamma-aminobutyric acid receptor subunit alpha [K05175]
* GABRB3 (122419696): gamma-aminobutyric acid receptor subunit beta [K05181]
* GABRB1 (122422327): gamma-aminobutyric acid receptor subunit beta [K05181]
* GABRB2 (122439603): gamma-aminobutyric acid receptor subunit beta [K05181]
* GABRD (122452066): gamma-aminobutyric acid receptor subunit delta [K05184]
* GABRE (122435097): gamma-aminobutyric acid receptor subunit epsilon [K05185]
* GABRG1 (122422361): gamma-aminobutyric acid receptor subunit gamma [K05186]
* GABRG2 (122439597): gamma-aminobutyric acid receptor subunit gamma [K05186]
* 122454822: gamma-aminobutyric acid receptor subunit gamma [K05186]
* GABRP (122454325): gamma-aminobutyric acid receptor subunit pi [K05189]
* GABRR1 (122422550): gamma-aminobutyric acid receptor subunit rho [K05190]
* 122422744: gamma-aminobutyric acid receptor subunit rho [K05190]
* GABRR3 (122428889): gamma-aminobutyric acid receptor subunit rho [K05190]
* GABRQ (122435494): gamma-aminobutyric acid receptor subunit theta [K05192]
* ATN1 (122423268): atrophin-1 (dentatorubral-pallidoluysian atrophy protein) [K05626]
* RERE (122452483): arginine-glutamic acid dipeptide repeats protein [K05628]
* CDH1 (122421517): cadherin-1 isoform X1 [K05689]
* CTNND1 (122449718): catenin delta-1 isoform X1 [K05690]
* CTNNA1 (122439856): catenin alpha-1 [K05691]
* CTNNA2 (122441796): catenin alpha-2 isoform X1 [K05691]
* CTNNA3 (122446497): catenin alpha-3 isoform X1 [K05691]
* ACTB (122432952): actin, cytoplasmic 1 [K05692]
* ACTG1 (122438358): actin, cytoplasmic 2 [K05692]
* ACTN4 (122421737): alpha-actinin-4 isoform X1 [K05699]
* ACTN1 (122443790): alpha-actinin-1 isoform X1 [K05699]
* VCL (122446373): vinculin isoform X1 [K05700]
* TJP1 (122455215): tight junction protein ZO-1 isoform X1 [K05701]
* AFDN (122434206): afadin isoform X1 [K05702]
* PTK2 (122451056): focal adhesion kinase 1 isoform X1 [K05725; EC 2.7.10.2]
* VAV3 (122436609): guanine nucleotide exchange factor VAV3 [K05730]
* VAV1 (122440314): proto-oncogene vav [K05730]
* VAV2 (122442367): guanine nucleotide exchange factor VAV2 isoform X1 [K05730]
* ARHGAP35 (122421710): rho GTPase-activating protein 35 [K05732]
* ENAH (122452247): protein enabled homolog isoform X1 [K05746]
* CYFIP2 (122439633): cytoplasmic FMR1-interacting protein 2 isoform X1 [K05749]
* CYFIP1 (122453733): cytoplasmic FMR1-interacting protein 1 isoform X1 [K05749]
* NCKAP1L (122427436): nck-associated protein 1-like isoform X1 [K05750]
* NCKAP1 (122453539): nck-associated protein 1 isoform X1 [K05750]
* ABI2 (122426284): abl interactor 2 isoform X1 [K05751]
* BRK1 (122424664): protein BRICK1 [K05752]
* WASF1 (122422652): wiskott-Aldrich syndrome protein family member 1 isoform X1 [K05753]
* ARPC5L (122442158): actin-related protein 2/3 complex subunit 5-like protein [K05754]
* ARPC5 (122452100): actin-related protein 2/3 complex subunit 5 isoform X1 [K05754]
* ARPC4 (122424608): actin-related protein 2/3 complex subunit 4 [K05755]
* 122421212: actin-related protein 2\/3 complex subunit 3-like [K05756]
* 122422192: actin-related protein 2\/3 complex subunit 3-like [K05756]
* ARPC3 (122423677): actin-related protein 2/3 complex subunit 3 [K05756]
* ARPC1A (122433094): actin-related protein 2/3 complex subunit 1A [K05757]
* ARPC1B (122433235): actin-related protein 2/3 complex subunit 1B [K05757]
* 122435083: actin-related protein 2\/3 complex subunit 1A-like [K05757]
* 122441667: LOW QUALITY PROTEIN: actin-related protein 2\/3 complex subunit 1A-like [K05757]
* ARPC2 (122426187): actin-related protein 2/3 complex subunit 2 [K05758]
* PTK2B (122431820): protein-tyrosine kinase 2-beta isoform X1 [K05871; EC 2.7.10.2]
* PALS1 (122443772): protein PALS1 isoform X1 [K06091]
* MPDZ (122452810): multiple PDZ domain protein [K06095]
* AMOTL2 (122445309): angiomotin like [K06104]
* AMOTL1 (122450393): angiomotin like [K06104]
* PSENEN (122421470): gamma-secretase subunit PEN-2 [K06170]
* NCSTN (122430879): nicastrin isoform X1 [K06171]
* APH1A (122434150): gamma-secretase subunit APH-1A isoform X1 [K06172]
* APH1B (122443513): gamma-secretase subunit APH-1B isoform X1 [K06172]
* PPP1CC (122423576): serine/threonine-protein phosphatase PP1-gamma catalytic subunit [K06269; EC 3.1.3.16]
* PPP1CA (122430818): serine/threonine-protein phosphatase PP1-alpha catalytic subunit [K06269; EC 3.1.3.16]
* 122435753: serine/threonine-protein phosphatase PP1-gamma catalytic subunit-like [K06269; EC 3.1.3.16]
* 122440096: serine/threonine-protein phosphatase PP1-gamma catalytic subunit [K06269; EC 3.1.3.16]
* PPP1CB (122441910): serine/threonine-protein phosphatase PP1-beta catalytic subunit [K06269; EC 3.1.3.16]
* VASP (122420260): vasodilator-stimulated phosphoprotein isoform X1 [K06274]
* CDH5 (122420539): cadherin-5 isoform X1 [K06533]
* YWHAE (122447849): 14-3-3 protein epsilon isoform X1 [K06630]
* MOB1B (122428471): MOB kinase activator 1B [K06685]
* MOB1A (122441494): MOB kinase activator 1A [K06685]
* ADAM10 (122443550): disintegrin and metalloproteinase domain-containing protein 10 [K06704; EC 3.4.24.81]
* CDH2 (122425608): cadherin-2 isoform X1 [K06736]
* CDH3 (122420365): cadherin 3, type 1, P-cadherin [K06796]
* CDH4 (122448677): cadherin 4, type 1, R-cadherin [K06797]
* CDH7 (122425728): cadherin 7, type 2 [K06799]
* 122454581: cadherin 10, type 2, T2-cadherin [K06802]
* CDH11 (122421198): cadherin 11, type 2, OB-cadherin [K06803]
* CDH12 (122454594): cadherin 12, type 2, N-cadherin 2 [K06804]
* CDH18 (122454395): cadherin 18, type 2 [K06805]
* CDH19 (122425769): cadherin 19, type 2 [K06806]
* CDH20 (122425675): cadherin 20, type 2 [K06807]
* CDH13 (122420461): cadherin 13, H-cadherin [K06808]
* CDH15 (122421589): cadherin 15, M-cadherin [K06809]
* CDH16 (122420540): cadherin 16, KSP-cadherin [K06810]
* CDH17 (122451374): cadherin 17, LI cadherin [K06811]
* CDH22 (122448754): cadherin 22 [K06812]
* CDH23 (122446434): cadherin-23 isoform X1 [K06813]
* IKBKB (122432633): inhibitor of nuclear factor kappa-B kinase subunit beta isoform X1 [K07209; EC 2.7.11.10]
* IKBKG (122434540): NF-kappa-B essential modulator isoform X1 [K07210]
* GJA1 (122422628): gap junction alpha-1 protein [K07372]
* DSG1 (122425438): desmoglein 1 [K07596]
* DSG2 (122425437): desmoglein 2 [K07597]
* DSG3 (122425440): desmoglein 3 [K07598]
* DSG4 (122425439): desmoglein 4 [K07599]
* DSC1 (122425444): desmocollin 1 [K07600]
* DSC2 (122425442): desmocollin 2 [K07601]
* DSC3 (122425443): desmocollin 3 [K07602]
* KRT18 (122427637): keratin, type I cytoskeletal 18 [K07604]
* 122432080: keratin, type I cytoskeletal 18-like [K07604]
* 122439948: keratin, type I cytoskeletal 18 [K07604]
* 122441865: keratin, type I cytoskeletal 42 isoform X1 [K07604]
* 122441883: keratin, type I cytoskeletal 17 [K07604]
* KRT9 (122441889): keratin, type I cytoskeletal 9 [K07604]
* 122441893: LOW QUALITY PROTEIN: keratin, type I cytoskeletal 16-like [K07604]
* 122441894: keratin, type I cytoskeletal 14 [K07604]
* KRT15 (122441899): keratin, type I cytoskeletal 15 [K07604]
* 122441907: keratin, type I cytoskeletal 13 [K07604]
* KRT19 (122441911): keratin, type I cytoskeletal 19 [K07604]
* KRT36 (122441933): keratin, type I cuticular Ha6 [K07604]
* KRT35 (122441945): keratin, type I cuticular Ha5 [K07604]
* KRT32 (122441951): keratin, type I cuticular Ha2 isoform X1 [K07604]
* KRT38 (122441961): keratin, type I cuticular Ha8 [K07604]
* 122441969: keratin, type I cuticular Ha7-like [K07604]
* 122441978: keratin, type I microfibrillar 48 kDa, component 8C-1 [K07604]
* 122441986: keratin, type I microfibrillar, 47.6 kDa [K07604]
* 122441990: keratin, type I microfibrillar 48 kDa, component 8C-1-like [K07604]
* KRT34 (122441992): keratin, type I cuticular Ha4 [K07604]
* KRT39 (122442151): keratin, type I cytoskeletal 39 isoform X1 [K07604]
* KRT40 (122442166): keratin, type I cytoskeletal 40 [K07604]
* KRT23 (122442174): keratin, type I cytoskeletal 23 [K07604]
* KRT20 (122442188): keratin, type I cytoskeletal 20 [K07604]
* KRT12 (122442194): keratin, type I cytoskeletal 12 [K07604]
* KRT10 (122442198): keratin, type I cytoskeletal 10 isoform X1 [K07604]
* KRT28 (122442206): keratin, type I cytoskeletal 28 [K07604]
* KRT27 (122442222): keratin, type I cytoskeletal 27 [K07604]
* KRT25 (122442225): keratin, type I cytoskeletal 25 [K07604]
* KRT24 (122442229): keratin, type I cytoskeletal 24 [K07604]
* 122444427: keratin, type I cytoskeletal 26 [K07604]
* 122427177: keratin, type II cytoskeletal 3-like [K07605]
* 122427179: LOW QUALITY PROTEIN: keratin, type II cytoskeletal 2 oral-like [K07605]
* KRT5 (122427233): keratin, type II cytoskeletal 5 [K07605]
* 122427234: keratin, type II cytoskeletal 6A-like [K07605]
* KRT6A (122427235): keratin, type II cytoskeletal 6A [K07605]
* 122427236: keratin, type II cytoskeletal 6A-like [K07605]
* 122427237: keratin, type II cytoskeletal 75 [K07605]
* KRT84 (122427250): keratin, type II cuticular Hb4 [K07605]
* 122427292: keratin, type II cytoskeletal 5-like [K07605]
* 122427386: keratin, type II cuticular Hb3-like [K07605]
* 122427387: keratin, type II cuticular Hb1 [K07605]
* 122427389: keratin, type II microfibrillar, component 7C [K07605]
* 122427390: keratin, type II cuticular Hb1-like [K07605]
* 122427391: keratin, type II cuticular Hb1-like isoform X1 [K07605]
* 122427420: keratin, type II cytoskeletal 74 [K07605]
* KRT71 (122427421): keratin, type II cytoskeletal 71 [K07605]
* 122427422: keratin, type II cytoskeletal 72 [K07605]
* KRT2 (122427425): keratin, type II cytoskeletal 2 epidermal [K07605]
* KRT1 (122427426): keratin, type II cytoskeletal 1 [K07605]
* KRT77 (122427427): keratin, type II cytoskeletal 1b [K07605]
* 122427428: keratin, type II cytoskeletal 73 [K07605]
* KRT3 (122427494): keratin, type II cytoskeletal 3 [K07605]
* KRT4 (122427495): keratin, type II cytoskeletal 4 [K07605]
* KRT79 (122427496): keratin, type II cytoskeletal 79 [K07605]
* KRT8 (122427511): keratin, type II cytoskeletal 8 [K07605]
* 122427545: keratin, type II microfibrillar, component 5 [K07605]
* 122427546: keratin, type II cuticular Hb5-like [K07605]
* KRT7 (122427589): keratin, type II cytoskeletal 7 [K07605]
* KRT80 (122427622): keratin, type II cytoskeletal 80 isoform X1 [K07605]
* KRT78 (122427665): keratin, type II cytoskeletal 78 [K07605]
* KRT82 (122427725): keratin, type II cuticular Hb2 [K07605]
* 122432043: keratin, type II cytoskeletal 8-like [K07605]
* 122432531: keratin, type II cytoskeletal 8-like [K07605]
* 122448228: keratin, type II cytoskeletal 8-like [K07605]
* VIM (122447981): vimentin [K07606]
* DES (122426251): desmin [K07610]
* KRAS (122423876): GTPase KRas isoform X1 [K07827]
* 122446047: GTPase KRas [K07827]
* NRAS (122435924): GTPase NRas [K07828]
* RRAS (122421012): ras-related protein R-Ras [K07829]
* 122438934: ras-related protein R-Ras2-like [K07830]
* RRAS2 (122449591): ras-related protein R-Ras2 [K07830]
* MRAS (122445280): ras-related protein M-Ras isoform X1 [K07831]
* RAC2 (122423661): ras-related C3 botulinum toxin substrate 2 [K07860]
* RAC3 (122438676): ras-related C3 botulinum toxin substrate 3 [K07861]
* LATS1 (122434007): serine/threonine-protein kinase LATS1 isoform X1 [K08791; EC 2.7.11.1]
* LATS2 (122447168): serine/threonine-protein kinase LATS2 [K08791; EC 2.7.11.1]
* 122434839: casein kinase I-like [K08957; EC 2.7.11.1]
* 122434874: casein kinase I-like [K08957; EC 2.7.11.1]
* 122435051: casein kinase I-like [K08957; EC 2.7.11.1]
* 122435052: casein kinase I-like [K08957; EC 2.7.11.1]
* 122435543: casein kinase I-like [K08957; EC 2.7.11.1]
* 122435544: casein kinase I-like [K08957; EC 2.7.11.1]
* CSNK1A1 (122439725): casein kinase I isoform X1 [K08957; EC 2.7.11.1]
* 122420638: transcriptional enhancer factor TEF-4-like [K09448]
* TEAD2 (122420780): transcriptional enhancer factor TEF-4 isoform X1 [K09448]
* TEAD4 (122423370): transcriptional enhancer factor TEF-3 isoform X1 [K09448]
* TEAD3 (122429201): transcriptional enhancer factor TEF-5 isoform X1 [K09448]
* TEAD1 (122449576): transcriptional enhancer factor TEF-1 isoform X1 [K09448]
* JUP (122441836): junction plakoglobin [K10056]
* MYO1H (122422264): unconventional myosin-Ih [K10356]
* MYO1B (122426257): unconventional myosin-Ib isoform X1 [K10356]
* MYO1A (122427635): unconventional myosin-Ia isoform X1 [K10356]
* MYO1G (122438521): unconventional myosin-Ig [K10356]
* MYO1F (122440320): unconventional myosin-If [K10356]
* MYO1E (122443544): unconventional myosin-Ie [K10356]
* MYO1C (122447801): unconventional myosin-Ic isoform X1 [K10356]
* MYO1D (122449078): unconventional myosin-Id isoform X1 [K10356]
* MYO7A (122449859): unconventional myosin-VIIa isoform X1 [K10359]
* FMN1 (122443340): formin-1 isoform X1 [K10367]
* DSP (122429711): desmoplakin isoform X1 [K10381]
* PKP1 (122452365): plakophilin-1 isoform X1 [K10387]
* PKP2 (122423765): plakophilin 2 [K12642]
* ERBIN (122454596): erbb2-interacting protein [K12796]
* 122421214: 14-3-3 protein zeta/delta-like [K16197]
* 122435407: 14-3-3 protein theta-like [K16197]
* 122435408: 14-3-3 protein theta-like [K16197]
* YWHAQ (122442084): 14-3-3 protein theta [K16197]
* 122445227: 14-3-3 protein theta-like [K16197]
* YWHAB (122447948): 14-3-3 protein beta/alpha [K16197]
* YWHAZ (122450884): 14-3-3 protein zeta/delta [K16197]
* 122453072: 14-3-3 protein zeta/delta-like [K16197]
* 122453073: 14-3-3 protein beta/alpha-like [K16197]
* 122453084: 14-3-3 protein zeta/delta-like [K16197]
* 122453085: 14-3-3 protein beta/alpha-like [K16197]
* 122453372: 14-3-3 protein zeta/delta-like [K16197]
* 122453373: 14-3-3 protein beta/alpha-like [K16197]
* YWHAH (122420551): 14-3-3 protein eta [K16198]
* YWHAG (122433054): 14-3-3 protein gamma [K16198]
* PCDHB16 (122439794): protocadherin beta [K16494]
* 122439795: protocadherin beta [K16494]
* 122439796: protocadherin beta [K16494]
* PCDHB6 (122439797): protocadherin beta [K16494]
* 122439798: protocadherin beta [K16494]
* 122439799: protocadherin beta [K16494]
* PCDHB7 (122439800): protocadherin beta [K16494]
* PCDHB15 (122439801): protocadherin beta [K16494]
* PCDHB8 (122439802): protocadherin beta [K16494]
* PCDHB4 (122439804): protocadherin beta [K16494]
* 122439805: protocadherin beta [K16494]
* PCDHB1 (122439806): protocadherin beta [K16494]
* PCDH7 (122422396): protocadherin delta 1 [K16498]
* PCDH11X (122434887): protocadherin delta 1 [K16498]
* PCDH1 (122439777): protocadherin delta 1 [K16498]
* PCDH9 (122447355): protocadherin delta 1 [K16498]
* PCDH20 (122447549): protocadherin delta 1 [K16498]
* PCDH19 (122435643): protocadherin 12/17/18, delta 2 [K16499, K28837]
* PCDH12 (122439778): protocadherin 12/17/18, delta 2 [K16499]
* 122447277: protocadherin 12/17/18, delta 2 [K16499]
* PCDH17 (122447396): protocadherin 12/17/18, delta 2 [K16499]
* PCDH8 (122447572): protocadherin 12/17/18, delta 2 [K16499]
* PCDH18 (122452563): protocadherin 12/17/18, delta 2 [K16499]
* PCDH10 (122452594): protocadherin 12/17/18, delta 2 [K16499]
* PCDH15 (122446237): protocadherin-15 [K16500]
* FAT3 (122430938): protocadherin Fat 1/3 [K16506]
* FAT1 (122432452): protocadherin Fat 1/3 [K16506]
* FAT2 (122439673): protocadherin Fat 1/3 [K16506]
* DCHS1 (122449494): protocadherin-16 [K16507]
* DCHS2 (122451342): protocadherin-23 [K16507]
* FAT4 (122452967): protocadherin Fat 4 [K16669]
* WTIP (122420122): Wilms tumor protein 1-interacting protein isoform X1 [K16682]
* LIMD1 (122424349): LIM domain-containing protein 1 [K16682]
* AJUBA (122443212): LIM domain-containing protein ajuba isoform X1 [K16682]
* NF2 (122421213): merlin isoform X1 [K16684]
* WWC1 (122439584): protein KIBRA [K16685]
* SAV1 (122443471): protein salvador homolog 1 [K16686]
* YAP1 (122450361): transcriptional coactivator YAP1 isoform X1 [K16687]
* WWTR1 (122445061): WW domain-containing transcription regulator protein 1 [K16820]
* 122424660: actin-related protein 2-like [K17260]
* ACTR2 (122441845): actin-related protein 2 [K17260]
* ROCK2 (122442064): rho-associated protein kinase 2 isoform X1 [K17388; EC 2.7.11.39]
* 122425799: actin-related protein 3-like [K18584]
* ACTR3B (122438896): actin-related protein 3B isoform X1 [K18584]
* ACTR3 (122453554): actin-related protein 3 [K18584]
* SHOC2 (122445915): leucine-rich repeat protein SHOC-2 [K19613]
* ANKRD6 (122422794): ankyrin repeat domain-containing protein 6 [K21435]
* USH1C (122450258): harmonin isoform X1 [K21877]
* USH1G (122436005): Usher syndrome type-1G protein isoform X1 [K21878]
* TMC4 (122421159): transmembrane channel-like protein 4 isoform X1 [K21988]
* TMC5 (122433140): transmembrane channel-like protein 5 [K21988]
* TMC7 (122433387): transmembrane channel-like protein 7 isoform X1 [K21988]
* TMC6 (122437316): transmembrane channel-like protein 6 isoform X1 [K21988]
* TMC8 (122437354): transmembrane channel-like protein 8 [K21988]
* TMC2 (122448116): transmembrane channel-like protein 2 [K21988]
* TMC1 (122452762): LOW QUALITY PROTEIN: transmembrane channel-like protein 1 [K21988]
* TMC3 (122455167): transmembrane channel-like protein 3 [K21988]
* CDH26 (122448631): cadherin 26 [K22658]
* LIMA1 (122427679): LIM domain and actin-binding protein 1 isoform X1 [K23026]
* EVL (122419686): ena/VASP-like protein isoform X1 [K23487]
* CTNND2 (122454428): catenin delta-2 isoform X1 [K23491]
* CIB2 (122455280): calcium and integrin-binding family member 2 isoform X1 [K23837]
* LHFPL4 (122424975): LHFPL tetraspan subfamily member 4 protein [K23893]
* LHFPL5 (122429288): LHFPL tetraspan subfamily member 5 protein [K23893]
* LHFPL1 (122435091): LHFPL tetraspan subfamily member 1 protein [K23893]
* LHFPL3 (122438296): LHFPL tetraspan subfamily member 3 protein isoform X1 [K23893]
* LHFPL2 (122443003): LHFPL tetraspan subfamily member 2 protein [K23893]
* LHFPL6 (122447038): LHFPL tetraspan subfamily member 6 protein [K23893]
* TMIE (122424339): transmembrane inner ear expressed protein [K23907]
* PKP3 (122430576): plakophilin 3 [K28841]

Name of this pathway: Cadherin signaling - Cervus canadensis (wapiti)
KEGG pathway ccad04519
